D-Alanine metabolism in unclassified Clostridiales 4 (metagenomic species pangenome msp_0556)
Subsystem of Gut microbiome atlas model msp_0556, a genome-scale metabolic model of unclassified Clostridiales 4 (metagenomic species pangenome msp_0556). It holds 3 reactions.
The model file names no subsystems; reactions are grouped by the subsystem or pathway that their identifiers have in BiGG, VMH, KEGG or MetaCyc, so a group may be only a fragment of its pathway.

- L-Alanine <-> D-Alanine in the cytosol. L-Alanine racemase (EC 5.1.1.1), no gene assigned.
- 2-Oxoglutarate + D-Alanine <-> Pyruvate + D-Glutamate in the cytosol. D-Alanine:2-oxoglutarate aminotransferase (EC 2.6.1.21), no gene assigned.
- ATP + 2 D-Alanine -> ADP + Phosphate + H+ + Ala-Ala in the cytosol. D-AlanineD-Alanine ligase (ADP-forming) (EC 6.3.2.4), no gene assigned.